# Arginine biosynthesis - Devosia ginsengisoli
KEGG pathway dea00220
Organism: Devosia ginsengisoli (Prokaryotes > Bacteria > Alphaproteobacteria > Devosia)
Derived from the reference map by orthology, which does not show that the pathway is active here.
Class: Metabolism > Amino acid metabolism

Ornithine biosynthesis, glutamate => ornithine (module M00028, complete in this genome)
(1) L-Glutamate => N-Acetyl-L-glutamate. Acetyl-CoA + L-Glutamate <=> CoA + N-Acetyl-L-glutamate (R00259, EC 2.3.1.1). Catalysed by glutamate N-acetyltransferase / amino-acid N-acetyltransferase: argJ (FPZ08_13805).
(2) N-Acetyl-L-glutamate => N-Acetyl-L-glutamate 5-phosphate. ATP + N-Acetyl-L-glutamate <=> ADP + N-Acetyl-L-glutamate 5-phosphate (R02649, EC 2.7.2.8). Catalysed by acetylglutamate kinase: argB (FPZ08_19220).
(3) N-Acetyl-L-glutamate 5-phosphate => N-Acetyl-L-glutamate 5-semialdehyde. N-Acetyl-L-glutamate 5-semialdehyde + Orthophosphate + NADP+ <=> N-Acetyl-L-glutamate 5-phosphate + NADPH + H+ (R03443, EC 1.2.1.38). Catalysed by N-acetyl-gamma-glutamyl-phosphate reductase: argC (FPZ08_15785).
(4) N-Acetyl-L-glutamate 5-semialdehyde => N-Acetylornithine. N-Acetylornithine + 2-Oxoglutarate <=> N-Acetyl-L-glutamate 5-semialdehyde + L-Glutamate (R02283, EC 2.6.1.11). Catalysed by acetylornithine/N-succinyldiaminopimelate aminotransferase: FPZ08_21240.
(5) N-Acetylornithine => L-Ornithine. N-Acetylornithine + H2O <=> Acetate + L-Ornithine (R00669, EC 3.5.1.16). Catalysed by acetylornithine deacetylase: argE (FPZ08_18110). Alternatively: N-Acetylornithine + L-Glutamate <=> L-Ornithine + N-Acetyl-L-glutamate (R02282, EC 2.3.1.35). Catalysed by glutamate N-acetyltransferase / amino-acid N-acetyltransferase: argJ.

Arginine biosynthesis, ornithine => arginine (module M00844, complete in this genome)
(1) Carbamoyl phosphate + L-Ornithine => L-Citrulline. Carbamoyl phosphate + L-Ornithine <=> Orthophosphate + L-Citrulline (R01398, EC 2.1.3.3). Catalysed by ornithine carbamoyltransferase: argF (FPZ08_21245).
(2) L-Citrulline + L-Aspartate => N-(L-Arginino)succinate. ATP + L-Citrulline + L-Aspartate <=> AMP + Diphosphate + N-(L-Arginino)succinate (R01954, EC 6.3.4.5). Catalysed by argininosuccinate synthase: FPZ08_16070.
(3) N-(L-Arginino)succinate => L-Arginine + Fumarate. N-(L-Arginino)succinate <=> Fumarate + L-Arginine (R01086, EC 4.3.2.1). Catalysed by argininosuccinate lyase: FPZ08_04135, argH (FPZ08_14035), argH (FPZ08_18880).

Ornithine-ammonia cycle (module M00978, partly present)
(1) Ammonia => L-Glutamine. ATP + L-Glutamate + Ammonia <=> ADP + Orthophosphate + L-Glutamine (R00253, EC 6.3.1.2). Catalysed by glutamine synthetase: glnA (FPZ08_06120), FPZ08_21195.
(2) L-Glutamine => Carbamoyl phosphate. 2 ATP + L-Glutamine + HCO3- + H2O <=> 2 ADP + Orthophosphate + L-Glutamate + Carbamoyl phosphate (R00575, EC 6.3.5.5). Catalysed by carbamoyl-phosphate synthase large subunit: carB (FPZ08_10020); carbamoyl-phosphate synthase small subunit: carA (FPZ08_09935).
(3) Carbamoyl phosphate => L-Citrulline. Reaction R01398 (argF), as in step 1 of module M00844.
(4) L-Citrulline => N-(L-Arginino)succinate. Reaction R01954 (FPZ08_16070), as in step 2 of module M00844.
(5) N-(L-Arginino)succinate => L-Arginine. Reaction R01086 (FPZ08_04135, argH), as in step 3 of module M00844.
(6) L-Arginine => CO2 + Ammonia. Reaction R13308. No gene is listed for this step.

Further reactions
  N-Acetyl-L-citrulline => L-Citrulline. N-Acetyl-L-citrulline + H2O <=> Acetate + L-Citrulline (R09107, EC 3.5.1.16). Catalysed by acetylornithine deacetylase: argE.
  L-Arginine => L-Ornithine + Urea. L-Arginine + H2O <=> L-Ornithine + Urea (R00551, EC 3.5.3.1). Catalysed by arginase: rocF (FPZ08_06060).
  L-Glutamate <=> Ammonia. L-Glutamate + NAD+ + H2O <=> 2-Oxoglutarate + Ammonia + NADH + H+ (R00243, EC 1.4.1.2). Catalysed by glutamate dehydrogenase: FPZ08_02490.
  L-Glutamine => Ammonia. L-Glutamine + H2O <=> L-Glutamate + Ammonia (R00256, EC 3.5.1.2, 6.3.5.5). Catalysed by carbamoyl-phosphate synthase large subunit: carB; carbamoyl-phosphate synthase small subunit: carA; phosphoribosylformylglycinamidine synthase subunit PurQ / glutaminase: purQ (FPZ08_08185).
  Urea => Ammonia + HCO3-. Urea + 2 H2O <=> HCO3- + 2 Ammonia (R13420, EC 3.5.1.5). Catalysed by urease subunit alpha: ureC (FPZ08_19775); urease subunit beta: FPZ08_19770; urease subunit gamma: FPZ08_19765.
  2-Oxoglutarate => L-Glutamate. L-Aspartate + 2-Oxoglutarate <=> Oxaloacetate + L-Glutamate (R00355, EC 2.6.1.1). Catalysed by aspartate aminotransferase: FPZ08_09320.

Modules complete in this genome
  Ornithine biosynthesis, glutamate => ornithine (M00028)
  Arginine biosynthesis, ornithine => arginine (M00844)
